threonine biosynthesis

Organism: Listeria monocytogenes 10403S
Source: 10403s_RastCyc 1.0.2.1
This pathway was predicted computationally in this organism.

Identifier: THRESYN-PWY
Pathway class: L-threonine Biosynthesis
Sub-pathways: aspartate biosynthesis; threonine biosynthesis from homoserine; homoserine biosynthesis
Evidence: computational

Reaction steps:
[aspartate biosynthesis]
1. L-glutamate + oxaloacetate => L-aspartate + 2-oxoglutarate (EC 2.6.1.1; ASPAMINOTRANS-RXN)
   enzyme: Aspartate aminotransferase (EC 2.6.1.1), encoded by LMRG_01579, LMRG_01044
[homoserine biosynthesis]
2. L-aspartate + ATP => L-aspartyl-4-phosphate + ADP (EC 2.7.2.4; ASPARTATEKIN-RXN)
   enzyme: FIG000132: Aspartokinase (EC 2.7.2.4), encoded by LMRG_00681, LMRG_02719, LMRG_00888
3. H+ + NADPH + L-aspartyl-4-phosphate => NADP+ + phosphate + L-aspartate-semialdehyde (EC 1.2.1.11; ASPARTATE-SEMIALDEHYDE-DEHYDROGENASE-RXN)
   enzyme: Aspartate-semialdehyde dehydrogenase (EC 1.2.1.11), encoded by LMRG_00889
4. L-aspartate-semialdehyde + NAD(P)H + H+ => L-homoserine + NAD(P)+ (EC 1.1.1.3; HOMOSERDEHYDROG-RXN)
   enzyme: Homoserine dehydrogenase (EC 1.1.1.3), encoded by LMRG_01700
[threonine biosynthesis from homoserine]
5. L-homoserine + ATP => H+ + O-phospho-L-homoserine + ADP (EC 2.7.1.39; HOMOSERKIN-RXN)
   enzyme: Homoserine kinase (EC 2.7.1.39), encoded by LMRG_01702
6. O-phospho-L-homoserine + H2O => phosphate + L-threonine (EC 4.2.3.1; THRESYN-RXN)
   enzyme: Threonine synthase (EC 4.2.3.1), encoded by LMRG_01701

Genes (9): LMRG_01579, LMRG_01044, LMRG_00681, LMRG_02719, LMRG_00888, LMRG_00889, LMRG_01700, LMRG_01702, LMRG_01701
